CRISPR-Cas system in Leminorella richardii NCTC12151

Genome GCF_900478135.1 (Gammaproteobacteria); 6 of 46 orthologous groups present.

- Cas3, CRISPR-Cas type I system-associated endonuclease/helicase Cas3 (COG1203): DQM29_RS02985 (WP_232054848.1, 857 aa)
- Cas1, CRISPR-Cas system-associated integrase Cas1 (COG1518): DQM29_RS03015 (WP_111739244.1, 286 aa)
- Cas5, CRISPR/Cas system-associated protein Cas5, RAMP superfamily (COG1688): DQM29_RS03010 (WP_111739243.1, 233 aa)
- Cas6e, CRISPR-Cas system endoribonuclease Cas6e, RAMP superfamily (COG5934): DQM29_RS03005 (WP_111739242.1, 348 aa)
- Cas8e, CRISPR-Cas system type I-E effector complex large subunit Cas8e (COG5942): DQM29_RS02990 (WP_111739239.1, 502 aa)
- Cse2gr11, CRISPR-Cas system type I-E effector complex small subunit Cse2 (COG5949): DQM29_RS02995 (WP_111739240.1, 171 aa)
Not found in this genome: Csm5 (COG1332), Cmr4 (COG1336), Csm3 (COG1337), Cas2 (COG1343), Cas10 (COG1353), Cmr1 (COG1367), Csm2 (COG1421), Cas4 (COG1468), Csx1 (COG1517), Csm4 (COG1567), Cas6 (COG1583), Cmr6 (COG1604), Cmr3 (COG1769), Cas7 (COG1857), Cas3 (COG2254), Cmr5 (COG3337), Csa3 (COG3415), Cas9 (COG3513), Cas7 (COG3649), Csm6 (COG4006), Cas4 (COG4343), Cas6a (COG5551), Cas10d (COG5930), Cas12a (COG5931), Cas3f (COG5932), Cas5f (COG5933), Cas6f (COG5935), Cas7f (COG5936), Cas8a4 (COG5937), Cas8b1 (COG5938), Cas8b2 (COG5939), Cas8b3 (COG5940), Cas8c (COG5941), Cas8f (COG5943), Cas8g1 (COG5944), Csb1gr7 (COG5945), Csb5gr5 (COG5946), Csc1gr5 (COG5947), Csc2gr7 (COG5948), Csx10gr5 (COG5950)
